KDO(2)-lipid A biosynthesis in Aliiglaciecola lipolytica E3

Class: Glycolipid biosynthesis. Proteins placed by automatic annotation (unreviewed entries).

Sub-pathway: KDO(2)-lipid A from CMP-3-deoxy-D-manno-octulosonate and lipid IV(A)
Step 3 of 4: Kdo2-lipid IVA acyltransferase (EC 2.3.1.241). Genes: htrB (GLIP_0686, K6Y527)
  an alpha-Kdo-(2->4)-alpha-Kdo-(2->6)-lipid IVA + a fatty acyl-[ACP] = an alpha-Kdo-(2->4)-alpha-Kdo-(2->6)-(acyl)-lipid IVA + holo-[ACP] [RHEA:69396]

Not placed at a step:
Other members. Genes: acpP (GLIP_2219, K6Y9J3)
